Organism: Mus musculus (translated from human by orthology)
Evidence: text mining, prediction, high-throughput screens or automatic expansion of pathway diagrams; not curated as such by hand

Text-mined or predicted regulation:
- Insr (Insulin receptor) acts on [this gene product] [NetworKIN; PMID 17570479]
- Signalling regulators without a cited paper, each acts on [this gene product]: Src [Li2012]
- Creb1 (Cyclic AMP-responsive element-binding protein 1) induces transcription of [this gene product] [GEREDB; PMID 8144959]
- Elf1 (ETS-related transcription factor Elf-1) induces transcription of [this gene product] [ExTRI, TFactS, DoRothEA confidence D; PMID 12324448]
- Elf2 (ETS-related transcription factor Elf-2) induces transcription of [this gene product] [TFactS, DoRothEA confidence D; PMID 12324448]
- Yy1 (Transcriptional repressor protein YY1) represses transcription of [this gene product] [TFactS, DoRothEA confidence D; PMID 12324448]
- Transcription factors without a cited paper, each regulates transcription of [this gene product]: Fos [PAZAR, DoRothEA confidence D]
- Phosphorylation at Tyr149 by Src [Li2012]
- Phosphorylation at Tyr160 by Insr [KEA; PMID 17570479]; Src [Li2012]

Target: Cd3d
Identifier: P04235
Protein name: T-cell surface glycoprotein CD3 delta chain